stachyose biosynthesis

Organism: Boechera stricta
Source: BstrictaCyc enzyme list, placed on PMN pathways by enzyme name (computationally predicted pathway/genome database)

Identifier: PWY-5337
Synonyms: raffinose biosynthesis
Pathway class: Oligosaccharide Biosynthesis
Evidence in the reference record: experimental
References: PMID 10334866, 11115877, 11846875, 15474032

Summary (from the reference record of this pathway):
General Information: Stachyose and raffinose are two members of the so-called 'raffinose series' of sucrosyl oligosaccharides (also known as raffinose family oligosaccharides, RFOs). Sucrosyl oligosaccharides represent a large portion of primary oligosaccharides in plants (defined as oligosaccharides synthesized by the action of a glycosyl transferase that mediates the transfer of a glycopyranosyl residue to either the glucopyranosyl or fructofuranosyl moiety of sucrose. They are differentiated from secondary oligosaccharides which are generated by the hydrolysis of higher oligosaccharides, polysaccharides or heterosides. For review, see ). Members of the raffinose series occur at least in traces in each plant family; it is one of the most widespread sucrosyl oligosaccharide series in flowering plants and might even be ubiquitous (see for review). This series comprises raffinose, stachyose, verbascose,ajugose (see also ajugose biosynthesis I (galactinol-dependent)) as well as several other compounds with a higher degree of polymerization (DP; the highest is a nonasaccharide; none of these higher-DP oligosaccharides in the series have not yet been named). The sugars of this series consist of α1,6-linked chains of D-galactose attached to the 6-glucosyl position of sucrose. They are synthesized in leaves, roots and tubers. Raffinose is usually found in all parts of the plants including seeds, unless another sucrosyl oligosaccharide series prevails. Stachyose is often the main oligosaccharide in storage organs although variations occur between species. Functionally, these soluble carbohydrates are used for carbon transport and storage by the plant, although they have also been reported as possibly acting as protective agents during maturation of drying seeds and during cold stress [PMID 12223781, 11115899]. Sugars of this series have long been considered as undesirable non-digestible factors that promote flatulence. Recently, however, it has been suggested that they might have beneficial effects on the gut microflora. Moreover, they have been suggested for non-food applications (organ preservation) [PMID 11308150]. Enzymes of the pathway: The first step of the biosynthesis starts with the formation of the unusual galactosyl donor galactinol. The enzyme allowing the formation of this compound is galactinol synthase, which catalyzes the transfer of a galactosyl residue from UDP-galactose onto myo-inositol [UDP-galactose:myo-inositol (1-α-D) galactosyltransferase]. Several enzymes with this activity have been characterized and purified. The only known function of galactinol is in the biosynthesis of RFOs; it has therefore been postulated that galactinol synthase might be the committed and regulatory step for the synthesis of these compounds. The following step consists in the transfer of galactosyl units from galactinol to sucrose to form raffinose, the first RFO of the series. The enzyme catalyzing this reaction is known as raffinose synthase (galactinol:sucrose 6-galactosyltransferase). Stachyose is formed by the additional incorporation of a galactosyl unit to raffinose by a stachyose synthase (galactinol:raffinose 6-galactosyltransferase).

Reactions in order:
1. UDP-α-D-galactose + myo-inositol => H+ + galactinol + UDP (EC 2.4.1.123; 2.4.1.123-RXN)
   no enzyme is linked to this step in the database
2. galactinol + sucrose => myo-inositol + raffinose (EC 2.4.1.82; 2.4.1.82-RXN)
   enzyme: raffinose synthase, encoded by Bostr.16335s0066, Bostr.7200s0019, Bostr.20903s0005, Bostr.6758s0002, Bostr.26527s0174
3. galactinol + raffinose => myo-inositol + stachyose (EC 2.4.1.67; 2.4.1.67-RXN)
   no enzyme is linked to this step in the database

Genes (5): Bostr.16335s0066, Bostr.7200s0019, Bostr.20903s0005, Bostr.6758s0002, Bostr.26527s0174
